A KEGG organism pathway
Organism: Corynebacterium maris (Prokaryotes > Bacteria > Actinomycetota > Corynebacterium)
Derived from the reference map by orthology, which does not show that the pathway is active here.

## Genes
  B841_00105: peptidyl-prolyl cis-trans isomerase [K03767; EC 5.2.1.8]

Name of this pathway: Viral life cycle - HIV-1 - Corynebacterium maris
KEGG pathway cmd03250
Class: Genetic Information Processing > Information processing in viruses
